A KEGG organism pathway
Organism: Pelagovum pacificum (Prokaryotes > Bacteria > Alphaproteobacteria > Pelagovum)
The steps and any description are KEGG's general ones. This genome's genes are matched to them by orthology.

[Reactions]
4-Amino-5-hydroxymethyl-2-methylpyrimidine diphosphate + 2-(2-Carboxy-4-methylthiazol-5-yl)ethyl phosphate => Thiamin monophosphate. 4-Amino-5-hydroxymethyl-2-methylpyrimidine diphosphate + 2-(2-Carboxy-4-methylthiazol-5-yl)ethyl phosphate <=> Thiamin monophosphate + Diphosphate + CO2 (R10712, EC 2.5.1.3). Catalysed by thiamine-phosphate pyrophosphorylase: I8N54_08790.
Glycine => Iminoglycine. Glycine + Oxygen <=> Iminoglycine + Hydrogen peroxide (R07463, EC 1.4.3.19). Catalysed by glycine oxidase: I8N54_00885.
Thiamin monophosphate => Thiamine. Thiamin monophosphate + H2O <=> Thiamine + Orthophosphate (R02135, EC 3.1.3.1, 3.1.3.100). Catalysed by alkaline phosphatase: I8N54_00045; ribosome biogenesis GTPase / thiamine phosphate phosphatase: rsgA (I8N54_17205).
Thiamine => Thiamin diphosphate. ATP + Thiamine <=> AMP + Thiamin diphosphate (R00619, EC 2.7.6.2). Catalysed by thiamine pyrophosphokinase: I8N54_13735.
4-Amino-5-hydroxymethyl-2-methylpyrimidine diphosphate + 4-Methyl-5-(2-phosphooxyethyl)thiazole => Thiamin monophosphate. 4-Amino-5-hydroxymethyl-2-methylpyrimidine diphosphate + 4-Methyl-5-(2-phosphooxyethyl)thiazole <=> Diphosphate + Thiamin monophosphate (R03223, EC 2.5.1.3). Catalysed by thiamine-phosphate pyrophosphorylase: I8N54_08790.
Thiamin diphosphate => Thiamin monophosphate. Thiamin diphosphate + H2O <=> Thiamin monophosphate + Orthophosphate (R00615, EC 3.6.1.-). Catalysed by ribosome biogenesis GTPase / thiamine phosphate phosphatase: rsgA.
Thiamin diphosphate => Thiamin triphosphate. Thiamin diphosphate + ADP <=> Thiamin triphosphate + AMP (R11319, EC 2.7.4.3). Catalysed by adenylate kinase: I8N54_01885.
D-Glyceraldehyde 3-phosphate + Pyruvate => 1-Deoxy-D-xylulose 5-phosphate. Pyruvate + D-Glyceraldehyde 3-phosphate <=> 1-Deoxy-D-xylulose 5-phosphate + CO2 (R05636, EC 2.2.1.7). Catalysed by 1-deoxy-D-xylulose-5-phosphate synthase: dxs (I8N54_00135).
[Enzyme]-cysteine + L-Cysteine => [Enzyme]-S-sulfanylcysteine. [Enzyme]-cysteine + L-Cysteine <=> [Enzyme]-S-sulfanylcysteine + L-Alanine (R07460, EC 2.8.1.7). Catalysed by cysteine desulfurase: I8N54_09010.

The pathway described above: Thiamine metabolism - Pelagovum pacificum
KEGG pathway ppaf00730
Class: Metabolism > Metabolism of cofactors and vitamins
